Murein Recycling in Marinobacterium jannaschii DSM 6295
Subsystem of EMBL GEMs Marinobacterium jannaschii DSM 6295, a genome-scale metabolic model of Marinobacterium jannaschii DSM 6295. It holds 29 reactions and 19 genes.
The model file names no subsystems; reactions are grouped by the subsystem or pathway that their identifiers have in BiGG, VMH, KEGG or MetaCyc, so a group may be only a fragment of its pathway.

1. D-alanine-D-alanine dipeptidase (ALAALAD), EC 3.4.13.22
   D-Alanyl-D-alanine + H2O → 2 D-Alanine  (cytosol)
   Genes: WP_036229278.1

2. Murein D,D-endopeptidase (murein4px4px4p) (periplasm) (MDDEP4pp)
   H2O + Three disacharide linked murein units (tetrapeptide crosslinked tetrapeptide (A2pm->D-ala) & tetrapeptide corsslinked tetrapeptide (A2pm->D-ala)) (middle of chain) → Three disacharide linked murein units (tetrapeptide crosslinked tetrapeptide (A2pm->D-ala), one uncrosslinked tetrapaptide) (middle of chain)  (periplasm)

3. Murein lytic transglycosylase (murein4px4p4p) (periplasm) (MLTGY4pp)
   Three disacharide linked murein units (tetrapeptide crosslinked tetrapeptide (A2pm->D-ala), one uncrosslinked tetrapaptide) (middle of chain) → N-Acetyl-D-glucosamine(anhydrous)N-Acetylmuramyl-tetrapeptide + Two disacharide linked murein units, tetrapeptide corsslinked tetrapeptide (A2pm->D-ala) (middle of chain)  (periplasm)
   Genes: WP_027856428.1 or WP_027857019.1 or WP_036230627.1 or WP_084332682.1 or WP_084332715.1

4. N-Acetyl-D-glucosamine(anhydrous)N-Acetylmuramyl-tetrapeptide amidase (periplasm) (AGM4PApp)
   N-Acetyl-D-glucosamine(anhydrous)N-Acetylmuramyl-tetrapeptide + H2O → L-alanine-D-glutamate-meso-2,6-diaminoheptanedioate-D-alanine + N-Acetyl-D-glucosamine(anhydrous)N-Acetylmuramic acid  (periplasm)
   Genes: WP_084332620.1

5. GlcNAc-anhMurNAc transport in via proton symport (periplasm) (AGMt2pp)
   N-Acetyl-D-glucosamine(anhydrous)N-Acetylmuramic acid [periplasm] + H+ [periplasm] → N-Acetyl-D-glucosamine(anhydrous)N-Acetylmuramic acid [cytosol] + H+ [cytosol]
   Genes: WP_084332711.1

6. N-Acetyl-D-glucosamine(anhydrous)N-Acetylmuramyl beta -1,4-N-acetylglucosaminidase (AGMH)
   N-Acetyl-D-glucosamine(anhydrous)N-Acetylmuramic acid + H2O → N-Acetyl-D-glucosamine + 1,6-anhydrous-N-Acetylmuramate  (cytosol)
   Genes: WP_027857009.1

7. N-acetylglucosamine kinase (ACGAMK), EC 2.7.1.59
   N-Acetyl-D-glucosamine + ATP → N-Acetyl-D-glucosamine 6-phosphate + ADP + H+  (cytosol)

8. 1,6-anhydrous-N-Acetylmuramate kinase (ANHMK)
   1,6-anhydrous-N-Acetylmuramate + ATP + H2O → N-acetylmuramate 6-phosphate + ADP + H+  (cytosol)
   Genes: WP_027858339.1

9. GlcNAc-anhMurNAc tetrapeptide transport in via proton symport (periplasm) (AGM4Pt2pp)
   N-Acetyl-D-glucosamine(anhydrous)N-Acetylmuramyl-tetrapeptide [periplasm] + H+ [periplasm] → N-Acetyl-D-glucosamine(anhydrous)N-Acetylmuramyl-tetrapeptide [cytosol] + H+ [cytosol]
   Genes: WP_084332711.1

10. N-Acetyl-D-glucosamine(anhydrous)N-Acetylmuramyl-tetrapeptide amidase (AGM4PA)
   N-Acetyl-D-glucosamine(anhydrous)N-Acetylmuramyl-tetrapeptide + H2O → L-alanine-D-glutamate-meso-2,6-diaminoheptanedioate-D-alanine + N-Acetyl-D-glucosamine(anhydrous)N-Acetylmuramic acid  (cytosol)
   Genes: WP_027856149.1

11. UDP-N-acetylmuramate:L-alanyl-gamma-D-glutamyl-meso-diaminopimelate-D-alanine ligase (UM4PL)
   L-alanine-D-glutamate-meso-2,6-diaminoheptanedioate-D-alanine + ATP + UDP-N-acetylmuramate → ADP + H+ + Phosphate + UDP-N-acetylmuramoyl-L-alanyl-D-gamma-glutamyl-meso-2,6-diaminopimelate-D-alanine  (cytosol)
   Genes: WP_027856368.1

12. UDP-N-acetylmuramoyl-L-alanyl-D-gamma-glutamyl-meso-2,6-diaminopimelate-D-alanine L,D-carboxypeptidase (UM4PCP)
   H2O + UDP-N-acetylmuramoyl-L-alanyl-D-gamma-glutamyl-meso-2,6-diaminopimelate-D-alanine → D-Alanine + UDP-N-acetylmuramoyl-L-alanyl-D-gamma-glutamyl-meso-2,6-diaminopimelate  (cytosol)

13. N-Acetyl-D-glucosamine(anhydrous)N-Acetylmuramyl-tetrapeptide beta -1,4-N-acetylglucosaminidase (AGM4PH)
   N-Acetyl-D-glucosamine(anhydrous)N-Acetylmuramyl-tetrapeptide + H2O → N-Acetyl-D-glucosamine + 1,6-anhydrous-N-Acetylmuramyl-tetrapeptide  (cytosol)
   Genes: WP_027857009.1

14. Anhydrous-N-Acetylmuramyl-tetrapeptide amidase (AM4PA)
   1,6-anhydrous-N-Acetylmuramyl-tetrapeptide + H2O → L-alanine-D-glutamate-meso-2,6-diaminoheptanedioate-D-alanine + 1,6-anhydrous-N-Acetylmuramate  (cytosol)
   Genes: WP_027856149.1

15. Murein D,D-endopeptidase (murein4px4p) (periplasm) (MDDEP1pp)
   H2O + Two disacharide linked murein units, tetrapeptide corsslinked tetrapeptide (A2pm->D-ala) (middle of chain) → Two linked disacharide tetrapeptide murein units (uncrosslinked, middle of chain)  (periplasm)

16. Murein lytic transglycosylase (murein4p4p) (periplasm) (MLTGY1pp)
   Two linked disacharide tetrapeptide murein units (uncrosslinked, middle of chain) → 2 N-Acetyl-D-glucosamine(anhydrous)N-Acetylmuramyl-tetrapeptide  (periplasm)
   Genes: WP_027856428.1 or WP_027857019.1 or WP_036230627.1 or WP_084332682.1 or WP_084332715.1

17. Murein L,D-endopeptidase (murein5px3p) (periplasm) (MLDEP2pp)
   H2O + Two disacharide linked murein units, pentapeptide corsslinked tripeptide (A2pm->A2pm) (middle of chain) → Two linked disacharide pentapeptide and tripeptide murein units (uncrosslinked, middle of chain)  (periplasm)
   Genes: WP_027856061.1 or WP_027857085.1 or WP_027857954.1 or WP_027858340.1 or WP_084332508.1

18. Murein lytic transglycosylase (murein4p3p) (periplasm) (MLTGY2pp)
   Two linked disacharide tetrapeptide and tripeptide murein units (uncrosslinked, middle of chain) → N-Acetyl-D-glucosamine(anhydrous)N-Acetylmuramyl-tripeptide + N-Acetyl-D-glucosamine(anhydrous)N-Acetylmuramyl-tetrapeptide  (periplasm)
   Genes: WP_027856428.1 or WP_027857019.1 or WP_036230627.1 or WP_084332682.1 or WP_084332715.1

19. N-Acetyl-D-glucosamine(anhydrous)N-Acetylmuramyl-tripeptide amidase (periplasm) (AGM3PApp)
   N-Acetyl-D-glucosamine(anhydrous)N-Acetylmuramyl-tripeptide + H2O → L-alanine-D-glutamate-meso-2,6-diaminoheptanedioate + N-Acetyl-D-glucosamine(anhydrous)N-Acetylmuramic acid  (periplasm)
   Genes: WP_084332620.1

20. Tripeptide (LalaDgluMdap) transport via ABC system (periplasm) (3PEPTabcpp)
   ATP [cytosol] + H2O [cytosol] + L-alanine-D-glutamate-meso-2,6-diaminoheptanedioate [periplasm] → L-alanine-D-glutamate-meso-2,6-diaminoheptanedioate [cytosol] + ADP [cytosol] + H+ [cytosol] + Phosphate [cytosol]

21. L-alanyl-gamma-D-glutamyl-meso-diaminopimelate hydrolase (LADGMDH)
   L-alanine-D-glutamate-meso-2,6-diaminoheptanedioate + H2O → Meso-2,6-Diaminoheptanedioate + L-alanine-D-glutamate  (cytosol)
   Genes: WP_051560104.1

22. L-alanyl-gamma-glutamate epimerase (ALAGLUE), EC 5.1.1.20
   L-alanine-D-glutamate ⇌ L-alanine-L-glutamate  (cytosol)
   Genes: WP_027858580.1

23. L-alanyl-gamma-L-glutamate peptidase (LALGP), EC 3.4.13.18
   L-alanine-L-glutamate + H2O → L-Alanine + L-Glutamate  (cytosol)

24. UDP-N-acetylmuramate:L-alanyl-gamma-D-glutamyl-meso-diaminopimelate ligase (UM3PL)
   L-alanine-D-glutamate-meso-2,6-diaminoheptanedioate + ATP + UDP-N-acetylmuramate → ADP + H+ + Phosphate + UDP-N-acetylmuramoyl-L-alanyl-D-gamma-glutamyl-meso-2,6-diaminopimelate  (cytosol)
   Genes: WP_027856368.1

25. GlcNAc-anhMurNAc tripeptide transport in via proton symport (periplasm) (AGM3Pt2pp)
   N-Acetyl-D-glucosamine(anhydrous)N-Acetylmuramyl-tripeptide [periplasm] + H+ [periplasm] → N-Acetyl-D-glucosamine(anhydrous)N-Acetylmuramyl-tripeptide [cytosol] + H+ [cytosol]
   Genes: WP_084332711.1

26. N-Acetyl-D-glucosamine(anhydrous)N-Acetylmuramyl-tripeptide amidase (AGM3PA)
   N-Acetyl-D-glucosamine(anhydrous)N-Acetylmuramyl-tripeptide + H2O → L-alanine-D-glutamate-meso-2,6-diaminoheptanedioate + N-Acetyl-D-glucosamine(anhydrous)N-Acetylmuramic acid  (cytosol)
   Genes: WP_027856149.1

27. N-Acetyl-D-glucosamine(anhydrous)N-Acetylmuramyl-tripeptide beta -1,4-N-acetylglucosaminidase (AGM3PH)
   N-Acetyl-D-glucosamine(anhydrous)N-Acetylmuramyl-tripeptide + H2O → N-Acetyl-D-glucosamine + 1,6-anhydrous-N-Acetylmuramyl-tripeptide  (cytosol)
   Genes: WP_027857009.1

28. Anhydrous-N-Acetylmuramyl-tripeptide amidase (AM3PA)
   1,6-anhydrous-N-Acetylmuramyl-tripeptide + H2O → L-alanine-D-glutamate-meso-2,6-diaminoheptanedioate + 1,6-anhydrous-N-Acetylmuramate  (cytosol)
   Genes: WP_027856149.1

29. Murein lytic transglycosylase (murein3p3p) (periplasm) (MLTGY3pp)
   Two linked disacharide tripeptide murein units (uncrosslinked, middle of chain) → 2 N-Acetyl-D-glucosamine(anhydrous)N-Acetylmuramyl-tripeptide  (periplasm)
   Genes: WP_027856428.1 or WP_027857019.1 or WP_036230627.1 or WP_084332682.1 or WP_084332715.1

Genes: WP_027856149.1, WP_084332620.1, WP_027857009.1, WP_084332711.1, WP_036229278.1, WP_027858580.1, WP_027858339.1, WP_051560104.1, WP_027856061.1, WP_027857085.1, WP_027857954.1, WP_027858340.1, WP_084332508.1, WP_027856428.1, WP_027857019.1, WP_036230627.1, WP_084332682.1, WP_084332715.1, WP_027856368.1